Organism: Denitratisoma oestradiolicum. Proteins placed by automatic annotation (unreviewed entries).

Member: 3-phospho-D-glycerate guanylyltransferase (EC 2.7.7.106). Genes: cofC (DENOEST_3710, A0A6S6XXZ2), fbiD (DENOEST_1244, A0A6S6XZR2)
  (2R)-3-phosphoglycerate + GTP + H(+) = 3-[(R)-glyceryl]-diphospho-5'-guanosine + diphosphate [RHEA:63440]

Pathway: coenzyme F420 biosynthesis (cofactor biosynthesis) in Denitratisoma oestradiolicum.
